# Pyruvate metabolism - Paenibacillus aurantius
KEGG pathway paun00620
Organism: Paenibacillus aurantius (Prokaryotes > Bacteria > Bacilli > Paenibacillus)
Projected from a reference pathway through KEGG orthologs, so not all of it need apply to this organism.
Class: Metabolism > Carbohydrate metabolism

Pyruvate oxidation, pyruvate => acetyl-CoA (module M00307, complete in this genome):
1) Pyruvate + Thiamin diphosphate => 2-(alpha-Hydroxyethyl)thiamine diphosphate. Pyruvate + Thiamin diphosphate <=> 2-(alpha-Hydroxyethyl)thiamine diphosphate + CO2 (R00014, EC 1.2.4.1). Catalysed by pyruvate dehydrogenase E1 component subunit alpha: pdhA (MJA45_17140); pyruvate dehydrogenase E1 component subunit beta: MJA45_17135.
2) 2-(alpha-Hydroxyethyl)thiamine diphosphate + Enzyme N6-(lipoyl)lysine <=> [Dihydrolipoyllysine-residue acetyltransferase] S-acetyldihydrolipoyllysine + Thiamin diphosphate (R03270, EC 1.2.4.1). Catalysed by pyruvate dehydrogenase E1 component subunit alpha: pdhA; pyruvate dehydrogenase E1 component subunit beta: MJA45_17135.
3) [Dihydrolipoyllysine-residue acetyltransferase] S-acetyldihydrolipoyllysine <=> Acetyl-CoA + Enzyme N6-(dihydrolipoyl)lysine. Acetyl-CoA + Enzyme N6-(dihydrolipoyl)lysine <=> CoA + [Dihydrolipoyllysine-residue acetyltransferase] S-acetyldihydrolipoyllysine (R02569, EC 2.3.1.12). Catalysed by pyruvate dehydrogenase E2 component (dihydrolipoyllysine-residue acetyltransferase): MJA45_17130.
Alternative to steps 1-3: Pyruvate => Acetyl-CoA. Pyruvate + CoA + NAD+ <=> Acetyl-CoA + CO2 + NADH + H+ (R00209, EC 1.2.1.104). Catalysed by pyruvate dehydrogenase E1 component subunit alpha: pdhA; pyruvate dehydrogenase E1 component subunit beta: MJA45_17135; dihydrolipoyl dehydrogenase: lpdA (MJA45_17125), lpdA (MJA45_17260); pyruvate dehydrogenase E2 component (dihydrolipoyllysine-residue acetyltransferase): MJA45_17130. Alternatively: 2 Reduced ferredoxin + Acetyl-CoA + CO2 + 2 H+ <=> 2 Oxidized ferredoxin + Pyruvate + CoA (R01196, EC 1.2.7.1, 1.2.7.11). Catalysed by pyruvate ferredoxin oxidoreductase alpha subunit: MJA45_12605; pyruvate ferredoxin oxidoreductase gamma subunit: MJA45_12600; 2-oxoglutarate/2-oxoacid ferredoxin oxidoreductase subunit alpha: MJA45_12560; 2-oxoglutarate/2-oxoacid ferredoxin oxidoreductase subunit beta: MJA45_12565.
4) Enzyme N6-(dihydrolipoyl)lysine <=> Enzyme N6-(lipoyl)lysine. Enzyme N6-(dihydrolipoyl)lysine + NAD+ <=> Enzyme N6-(lipoyl)lysine + NADH + H+ (R07618, EC 1.8.1.4). Catalysed by dihydrolipoyl dehydrogenase: lpdA.

CAM (Crassulacean acid metabolism), dark (module M00168, complete in this genome):
1) Phosphoenolpyruvate + CO2 => Oxaloacetate. Orthophosphate + Oxaloacetate <=> H2O + Phosphoenolpyruvate + CO2 (R00345, EC 4.1.1.31). Catalysed by phosphoenolpyruvate carboxylase: ppc (MJA45_01630).
2) Oxaloacetate <=> (S)-Malate. (S)-Malate + NAD+ <=> Oxaloacetate + NADH + H+ (R00342, EC 1.1.1.37). Catalysed by malate dehydrogenase: mdh (MJA45_20235).

Further reactions:
Pyruvate <=> Phosphoenolpyruvate. ATP + Pyruvate + Orthophosphate <=> AMP + Phosphoenolpyruvate + Diphosphate (R00206, EC 2.7.9.1). Catalysed by pyruvate, orthophosphate dikinase: ppdK (MJA45_09860).
Acetyl-CoA <=> Acetyl phosphate. Acetyl-CoA + Orthophosphate <=> CoA + Acetyl phosphate (R00230, EC 2.3.1.8). Catalysed by putative phosphotransacetylase: MJA45_12570.
Phosphoenolpyruvate => Pyruvate. ATP + Pyruvate <=> ADP + Phosphoenolpyruvate (R00200, EC 2.7.1.40). Catalysed by pyruvate kinase: pyk (MJA45_20290).
Pyruvate => Acetyl phosphate. Pyruvate + Orthophosphate + Oxygen <=> Acetyl phosphate + Hydrogen peroxide + CO2 (R00207, EC 1.2.3.3). Catalysed by pyruvate oxidase: MJA45_19375.
Acetate <=> Acetyl adenylate. ATP + Acetate <=> Diphosphate + Acetyl adenylate (R00316, EC 6.2.1.1). Catalysed by acetyl-CoA synthetase: acsA (MJA45_11640).
Acetyl adenylate <=> Acetyl-CoA. Acetyl adenylate + CoA <=> AMP + Acetyl-CoA (R00236, EC 6.2.1.1). Catalysed by acetyl-CoA synthetase: acsA.
(S)-Malate <=> Pyruvate. (S)-Malate + NAD+ <=> Pyruvate + CO2 + NADH + H+ (R00214, EC 1.1.1.38). Catalysed by malate dehydrogenase (oxaloacetate-decarboxylating): MJA45_09135, MJA45_25180, MJA45_27180.
Acetyl-CoA => Malonyl-CoA. ATP + Acetyl-CoA + HCO3- <=> ADP + Orthophosphate + Malonyl-CoA (R00742, EC 6.4.1.2). Catalysed by acetyl-CoA carboxylase, biotin carboxylase subunit: accC (MJA45_17370); acetyl-CoA carboxylase carboxyl transferase subunit alpha: accA (MJA45_20295); acetyl-CoA carboxylase carboxyl transferase subunit beta: accD (MJA45_20300); acetyl-CoA carboxylase biotin carboxyl carrier protein: accB (MJA45_17375).
Acetyl-CoA => alpha-Isopropylmalate. alpha-Isopropylmalate + CoA <=> Acetyl-CoA + 3-Methyl-2-oxobutanoic acid + H2O (R01213, EC 2.3.3.13). Catalysed by 2-isopropylmalate synthase: cimA (MJA45_19130), MJA45_22375, MJA45_22935.
Phosphoenolpyruvate => Pyruvate. Nucleoside triphosphate + Pyruvate <=> NDP + Phosphoenolpyruvate (R02320, EC 2.7.1.40). Catalysed by pyruvate kinase: pyk.
(S)-Malate <=> Fumarate. (S)-Malate <=> Fumarate + H2O (R01082, EC 4.2.1.2). Catalysed by fumarate hydratase, class I: MJA45_20180; fumarate hydratase, class II: fumC (MJA45_04960).
(S)-Malate <=> Oxaloacetate. (S)-Malate + FAD <=> Oxaloacetate + FADH2 (R01257, EC 1.1.5.4). Catalysed by malate dehydrogenase (quinone): MJA45_24225.
(S)-Lactate <=> Pyruvate. (S)-Lactate + NAD+ <=> Pyruvate + NADH + H+ (R00703, EC 1.1.1.27). Catalysed by L-lactate dehydrogenase: MJA45_04935.
Ethanol <=> Acetaldehyde. Ethanol + NADP+ <=> Acetaldehyde + NADPH + H+ (R00746, EC 1.1.1.2). Catalysed by alcohol dehydrogenase (NADP+): MJA45_05590.
Ethanol <=> Acetaldehyde. Ethanol + NAD+ <=> Acetaldehyde + NADH + H+ (R00754, EC 1.1.1.1). Catalysed by S-(hydroxymethyl)glutathione dehydrogenase / alcohol dehydrogenase: MJA45_05550, MJA45_28210.
(R)-S-Lactoylglutathione => (R)-Lactate. (R)-S-Lactoylglutathione + H2O <=> Glutathione + (R)-Lactate (R01736, EC 3.1.2.6). Catalysed by hydroxyacylglutathione hydrolase: MJA45_05130.
Methylglyoxal <=> (S)-Lactaldehyde. (S)-Lactaldehyde + NADP+ <=> Methylglyoxal + NADPH + H+ (R02260, EC 1.1.1.283). Catalysed by methylglyoxal/glyoxal reductase: MJA45_05445, MJA45_13935.
(R)-S-Lactoylglutathione <=> Methylglyoxal. (R)-S-Lactoylglutathione <=> Glutathione + Methylglyoxal (R02530, EC 4.4.1.5). Catalysed by lactoylglutathione lyase: MJA45_01865, MJA45_05095, MJA45_14475, MJA45_21320.

Compounds on the reference map, across all species:
Pyruvate; Acetyl-CoA; Acetate; Oxaloacetate; Succinate; Formate; Thiamin diphosphate; Phosphoenolpyruvate; Malonyl-CoA; Acetaldehyde; Fumarate; (S)-Malate; (S)-Lactate; Acetyl phosphate; (R)-Lactate; Acetoacetyl-CoA; (S)-Lactaldehyde; Ethanol; Methylglyoxal; (R)-Lactaldehyde; (R)-2-Hydroxybutane-1,2,4-tricarboxylate; (R)-2-Ethylmalate; alpha-Isopropylmalate; Acetylenedicarboxylate; (R)-S-Lactoylglutathione; 2-Hydroxyethylenedicarboxylate; 2-(alpha-Hydroxyethyl)thiamine diphosphate; Acetyl adenylate; 2-Propylmalate; Enzyme N6-(lipoyl)lysine; Enzyme N6-(dihydrolipoyl)lysine; [Dihydrolipoyllysine-residue acetyltransferase] S-acetyldihydrolipoyllysine

Modules complete in this genome:
CAM (Crassulacean acid metabolism), dark (M00168)
Pyruvate oxidation, pyruvate => acetyl-CoA (M00307)

Related pathways:
Glycolysis / Gluconeogenesis; Citrate cycle (TCA cycle); Fatty acid biosynthesis; Alanine, aspartate and glutamate metabolism; Glycine, serine and threonine metabolism; Valine, leucine and isoleucine biosynthesis; Lysine biosynthesis; Glyoxylate and dicarboxylate metabolism; Propanoate metabolism; Butanoate metabolism; Nicotinate and nicotinamide metabolism; Biosynthesis of type II polyketide backbone; Biosynthesis of enediyne antibiotics
